LPS lipid A biosynthesis in Segatella oulorum F0390

Class: Bacterial outer membrane biogenesis. Proteins placed by automatic annotation (unreviewed entries).

Member: UDP-3-O-(3-hydroxymyristoyl)glucosamine N-acyltransferase (EC 2.3.1.191). Genes: lpxD (HMPREF9431_00479, G1W9H8)
  a UDP-3-O-[(3R)-3-hydroxyacyl]-alpha-D-glucosamine + a (3R)-hydroxyacyl-[ACP] = a UDP-2-N,3-O-bis[(3R)-3-hydroxyacyl]-alpha-D-glucosamine + holo-[ACP] + H(+) [RHEA:53836]
